L-lysine biosynthesis via DAP pathway in Shewanella atlantica

Class: Amino-acid biosynthesis. Proteins placed by automatic annotation (unreviewed entries).

Sub-pathway: (S)-tetrahydrodipicolinate from L-aspartate
Step 1 of 4: aspartate kinase (EC 2.7.2.4). Genes: lysC (EKG39_04950, A0A3S0RS49)
  L-aspartate + ATP = 4-phospho-L-aspartate + ADP [RHEA:23776]
Step 1 of 4: aspartate kinase (EC 2.7.2.4); homoserine dehydrogenase (EC 1.1.1.3). Genes: EKG39_13415 (A0A431W854)
  L-aspartate + ATP = 4-phospho-L-aspartate + ADP [RHEA:23776]
  L-homoserine + NAD(+) = L-aspartate 4-semialdehyde + NADH + H(+) [RHEA:15757]
  L-homoserine + NADP(+) = L-aspartate 4-semialdehyde + NADPH + H(+) [RHEA:15761]
Step 1 of 4: aspartate kinase (EC 2.7.2.4); homoserine dehydrogenase (EC 1.1.1.3). Genes: EKG39_03040 (A0A431WGQ1)
  L-aspartate + ATP = 4-phospho-L-aspartate + ADP [RHEA:23776]
  L-homoserine + NADP(+) = L-aspartate 4-semialdehyde + NADPH + H(+) [RHEA:15761]
  L-homoserine + NAD(+) = L-aspartate 4-semialdehyde + NADH + H(+) [RHEA:15757]
Step 2 of 4: aspartate-semialdehyde dehydrogenase (EC 1.2.1.11). Genes: asd (EKG39_00730, A0A431WG65)
  L-aspartate 4-semialdehyde + phosphate + NADP(+) = 4-phospho-L-aspartate + NADPH + H(+) [RHEA:24284]
Step 3 of 4: 4-hydroxy-tetrahydrodipicolinate synthase (EC 4.3.3.7). Genes: dapA (EKG39_06105, A0A431WCR2), dapA (EKG39_00110, A0A431WFP0)
  L-aspartate 4-semialdehyde + pyruvate = (2S,4S)-4-hydroxy-2,3,4,5-tetrahydrodipicolinate + H2O + H(+) [RHEA:34171]
Step 4 of 4: 4-hydroxy-tetrahydrodipicolinate reductase (EC 1.17.1.8). Genes: dapB (EKG39_10970, A0A431WC22)
  (S)-2,3,4,5-tetrahydrodipicolinate + NAD(+) + H2O = (2S,4S)-4-hydroxy-2,3,4,5-tetrahydrodipicolinate + NADH + H(+) [RHEA:35323]
  (S)-2,3,4,5-tetrahydrodipicolinate + NADP(+) + H2O = (2S,4S)-4-hydroxy-2,3,4,5-tetrahydrodipicolinate + NADPH + H(+) [RHEA:35331]

Sub-pathway: LL-2,6-diaminopimelate from (S)-tetrahydrodipicolinate (succinylase route)
Step 1 of 3: 2,3,4,5-tetrahydropyridine-2,6-dicarboxylate N-succinyltransferase (EC 2.3.1.117). Genes: dapD (EKG39_09790, A0A3S0KR76)
  (S)-2,3,4,5-tetrahydrodipicolinate + succinyl-CoA + H2O = (S)-2-succinylamino-6-oxoheptanedioate + CoA [RHEA:17325]
Step 3 of 3: succinyl-diaminopimelate desuccinylase (EC 3.5.1.18). Genes: dapE (EKG39_06170, A0A3S0KL65)
  N-succinyl-(2S,6S)-2,6-diaminopimelate + H2O = (2S,6S)-2,6-diaminopimelate + succinate [RHEA:22608]

Sub-pathway: DL-2,6-diaminopimelate from LL-2,6-diaminopimelate
Step 1 of 1: diaminopimelate epimerase (EC 5.1.1.7). Genes: dapF (EKG39_13840, A0A3S0RM48)
  (2S,6S)-2,6-diaminopimelate = meso-2,6-diaminopimelate [RHEA:15393]

Sub-pathway: L-lysine from DL-2,6-diaminopimelate
Step 1 of 1: diaminopimelate decarboxylase (EC 4.1.1.20). Genes: lysA (EKG39_13845, A0A3S0IUK3)
  meso-2,6-diaminopimelate + H(+) = L-lysine + CO2 [RHEA:15101]
